Cell cycle > interphase > DNA replication > elongation > DNA-tracking platform > PCNA sliding clamp loader complex > RFC4 component
Galdieria sulphuraria, MapMan bin assignment (Mercator4 X4, Ensembl Plants 39)

Identifier: 13.2.2.3.4.2.4
Parent bin: Cell cycle > interphase > DNA replication > elongation > DNA-tracking platform > PCNA sliding clamp loader complex

Genes assigned to this bin (1):
- Gasu_03420 (replication factor C)
